Proline biosynthesis in Wielerella bovis 08LB461

Genome GCF_022354425.1 (Betaproteobacteria); 3 of 4 orthologous groups present.

- ProB, Glutamate 5-kinase (COG0263; EC 2.7.2.11): MIS33_RS05535 (WP_249446361.1, 374 aa)
- ProA, Gamma-glutamyl phosphate reductase (COG0014; EC 1.2.1.41): MIS33_RS05495 (WP_249446366.1, 416 aa)
- ProC, Pyrroline-5-carboxylate reductase (COG0345; EC 1.5.1.2): MIS33_RS09100 (WP_249446577.1, 266 aa)
Not found in this genome: OCDMu (COG2423)
